A KEGG organism pathway
Organism: Lacimicrobium alkaliphilum (Prokaryotes > Bacteria > other Gammaproteobacteria > Lacimicrobium)
Derived from the reference map by orthology, which does not show that the pathway is active here.

## Genes
* AT746_11375: transcription-repair coupling factor [K03723; EC 5.6.2.4]
* AT746_01150: ABC-ATPase UvrA [K03701]
* AT746_05605: excinuclease ABC subunit B [K03702]
* uvrC (AT746_08150): excinuclease ABC subunit C [K03703]
* uvrD (AT746_19360): DNA helicase II [K03657; EC 5.6.2.4]
* AT746_18945: DNA polymerase I [K02335; EC 2.7.7.7]
* ligA (AT746_10700): aromatic ring-opening dioxygenase LigA [K01972; EC 6.5.1.2]

The pathway described above: Nucleotide excision repair - Lacimicrobium alkaliphilum
KEGG pathway lal03420
Class: Genetic Information Processing > Replication and repair
